# Vesicle trafficking > post-Golgi trafficking > vesicle tethering > RAB-GTPase membrane association > RAB-GTPase geranylgeranyltransferase (RGT) complex > subunit beta

Organism: Spirodela polyrhiza
Source: MapMan bin assignment (PLAZA 5.0)

Genes assigned to this bin (1):
- Spipo0G0001500

Identifier: 22.3.4.4.1.2
Parent bin: Vesicle trafficking > post-Golgi trafficking > vesicle tethering > RAB-GTPase membrane association > RAB-GTPase geranylgeranyltransferase (RGT) complex
